Ubiquinone biosynthesis in Phenylobacterium hankyongense

Class: Cofactor biosynthesis. Proteins placed by automatic annotation (unreviewed entries).

Member: 4-hydroxybenzoate polyprenyltransferase (EC 2.5.1.39). Genes: ubiA (DJ021_09535, A0A328B4F9)
  all-trans-octaprenyl diphosphate + 4-hydroxybenzoate = 4-hydroxy-3-(all-trans-octaprenyl)benzoate + diphosphate [RHEA:27782]
Member: 2-methoxy-6-polyprenyl-1,4-benzoquinol methylase (EC 2.1.1.201); demethylmenaquinone methyltransferase (EC 2.1.1.163). Genes: ubiE (DJ021_06800, A0A328AWR8)
  a 2-methoxy-6-(all-trans-polyprenyl)benzene-1,4-diol + S-adenosyl-L-methionine = a 5-methoxy-2-methyl-3-(all-trans-polyprenyl)benzene-1,4-diol + S-adenosyl-L-homocysteine + H(+) [RHEA:28286]
  a 2-demethylmenaquinol + S-adenosyl-L-methionine = a menaquinol + S-adenosyl-L-homocysteine + H(+) [RHEA:42640]
Member: 3-demethylubiquinol 3-O-methyltransferase (EC 2.1.1.64); 2-polyprenyl-6-hydroxyphenol methylase (EC 2.1.1.222). Genes: ubiG (DJ021_02090, A0A328AU47)
  a 3-demethylubiquinol + S-adenosyl-L-methionine = a ubiquinol + S-adenosyl-L-homocysteine + H(+) [RHEA:44380]
  a 3-(all-trans-polyprenyl)benzene-1,2-diol + S-adenosyl-L-methionine = a 2-methoxy-6-(all-trans-polyprenyl)phenol + S-adenosyl-L-homocysteine + H(+) [RHEA:31411]
Member: 3-demethoxyubiquinol 3-hydroxylase (EC 1.14.99.60). Genes: coq7 (DJ021_10300, A0A328B2M2)
  a 5-methoxy-2-methyl-3-(all-trans-polyprenyl)benzene-1,4-diol + AH2 + O2 = a 3-demethylubiquinol + A + H2O [RHEA:50908]
Other members. Genes: DJ021_06020 (A0A328AW81), ubiB (DJ021_06805, A0A328AZC0)
